Burkholderia contaminans PCR-C_Y9
=================================

Carbohydrate-active enzymes of this genome, by CAZy family (locus or protein name [GenBank protein]).
Taxonomy ID: 488447
Lineage: cellular organisms; Bacteria; Pseudomonadati; Pseudomonadota; Betaproteobacteria; Burkholderiales; Burkholderiaceae; Burkholderia; Burkholderia cepacia complex
Glycoside Hydrolases (GH) in 55 proteins; GlycosylTransferases (GT) in 84 proteins; Polysaccharide Lyases (PL) in 3 proteins; Carbohydrate Esterases (CE) in 7 proteins; Auxiliary Activitys (AA) in 1 proteins; Carbohydrate-Binding Modules (CBM) in 13 proteins

GH2
  ACHG0T_08240 [XJO26668.1]
GH3
  ACHG0T_08305 [XJO26679.1]
  ACHG0T_05790 [XJO24163.1]
  ACHG0T_26730 (NagZ) [XJO30487.1]
GH8
  ACHG0T_28050 (BcsZ) [XJO30732.1]
GH13
  ACHG0T_03765 (TreY) [XJO23784.1]
  ACHG0T_03740 (TreS) [XJO24991.1]
GH15
  ACHG0T_33620 [XJO28629.1]
GH18
  ACHG0T_05285 [XJO25003.1]
GH18+CBM5+CBM5
  ACHG0T_29625 [XJO27881.1]
GH19
  ACHG0T_20445 [XJO26260.1]
  ACHG0T_09305 [XJO26863.1]
GH20
  ACHG0T_36135 [XJO29111.1]
GH23
  ACHG0T_16970 [XJO25597.1]
  ACHG0T_27115 [XJO31023.1]
  ACHG0T_38100 [XJO31320.1]
  ACHG0T_16760 [XJO25559.1]
  ACHG0T_37185 [XJO29314.1]
  ACHG0T_39480 [XJO31344.1]
  ACHG0T_25750 [XJO30311.1]
GH23+CBM50+CBM50
  ACHG0T_27635 [XJO30655.1]
GH24
  ACHG0T_23455 [XJO29879.1]
GH31
  ACHG0T_08455 [XJO26709.1]
GH32
  ACHG0T_07900 [XJO26602.1]
GH37
  ACHG0T_18665 (TreA) [XJO25917.1]
GH42
  ACHG0T_14535 [XJO25138.1]
GH68
  ACHG0T_07895 [XJO26601.1]
GH71
  ACHG0T_13595 [XJO27670.1]
GH73
  ACHG0T_37095 (FlgJ) [XJO29296.1]
GH74
  ACHG0T_14780 [XJO25186.1]
GH77
  ACHG0T_03760 (MalQ) [XJO23783.1]
GH87
  ACHG0T_08265 [XJO26673.1]
  ACHG0T_18465 [XJO25879.1]
GH92
  ACHG0T_13350 [XJO27626.1]
  ACHG0T_13355 [XJO27627.1]
  ACHG0T_01355 [XJO24577.1]
GH102
  ACHG0T_23675 [XJO29921.1]
GH103
  ACHG0T_26300 (MltB) [XJO30406.1]
GH114
  ACHG0T_05275 [XJO24072.1]
GH166
  ACHG0T_03330 [XJO24945.1]
GH176
  ACHG0T_18325 [XJO25851.1]
GHnc
  ACHG0T_21465 [XJO29513.1]
  ACHG0T_10725 [XJO27766.1]
  ACHG0T_39225 [XJO31392.1]
  ACHG0T_18775 [XJO25939.1]
  ACHG0T_07005 [XJO26429.1]
  ACHG0T_27915 [XJO30706.1]
GHnc+CE21
  ACHG0T_03295 [XJO24981.1]
GHnc+GH13
  ACHG0T_03735 [XJO23779.1]
GT1
  ACHG0T_17290 [XJO25657.1]
  ACHG0T_30365 [XJO28025.1]
  ACHG0T_10830 [XJO27146.1]
GT2
  ACHG0T_14980 [XJO25225.1]
  ACHG0T_06040 [XJO24208.1]
  ACHG0T_10170 [XJO27024.1]
  ACHG0T_25530 [XJO30270.1]
  ACHG0T_17300 [XJO25659.1]
  ACHG0T_06065 [XJO24213.1]
  ACHG0T_08760 (PgaC) [XJO26760.1]
  ACHG0T_33550 [XJO28616.1]
  ACHG0T_02495 [XJO24787.1]
  ACHG0T_33545 [XJO28615.1]
  ACHG0T_30860 [XJO28122.1]
  ACHG0T_28075 (BcsA) [XJO30737.1]
  ACHG0T_25375 [XJO30241.1]
  ACHG0T_35810 [XJO29048.1]
  ACHG0T_24915 (fragment) [XJO30155.1]
GT2+GH26
  ACHG0T_18810 [XJO25946.1]
GT2+GT2+GT4
  ACHG0T_24885 [XJO30149.1]
GT4
  ACHG0T_25490 [XJO30262.1]
  ACHG0T_30995 [XJO28148.1]
  ACHG0T_25525 [XJO30269.1]
  ACHG0T_33355 [XJO28580.1]
  ACHG0T_14045 [XJO25044.1]
  ACHG0T_24860 [XJO31007.1]
  ACHG0T_22045 [XJO29622.1]
  ACHG0T_26855 [XJO30507.1]
  ACHG0T_13585 [XJO27668.1]
  ACHG0T_06055 [XJO24211.1]
  ACHG0T_25480 [XJO30260.1]
  ACHG0T_08250 [XJO26670.1]
  ACHG0T_03320 (PelF) [XJO24943.1]
  ACHG0T_08295 [XJO27740.1]
  ACHG0T_13575 [XJO27666.1]
  ACHG0T_10155 [XJO27021.1]
  ACHG0T_08200 [XJO26660.1]
  ACHG0T_25485 [XJO30261.1]
  ACHG0T_10150 [XJO27020.1]
  ACHG0T_06020 [XJO24205.1]
  ACHG0T_02005 [XJO24697.1]
GT4+GT4
  ACHG0T_09445 [XJO26890.1]
GT4+GT4+GT4
  ACHG0T_25465 [XJO30257.1]
GT4+GTnc
  ACHG0T_21955 [XJO29605.1]
GT9
  ACHG0T_06075 [XJO24215.1]
  ACHG0T_35085 (WaaF) [XJO28910.1]
  ACHG0T_33565 [XJO31071.1]
  ACHG0T_25920 (WaaC) [XJO30344.1]
  ACHG0T_33560 [XJO28618.1]
  ACHG0T_06060 [XJO24212.1]
  ACHG0T_25545 (WaaC) [XJO30273.1]
GT19
  ACHG0T_31655 (LpxB) [XJO28267.1]
GT20
  ACHG0T_33870 (OtsA) [XJO28676.1]
  ACHG0T_06985 (OtsA) [XJO26425.1]
  ACHG0T_26845 (OtsA) [XJO30505.1]
GT21
  ACHG0T_26905 (HpnI) [XJO30517.1]
  ACHG0T_16870 (HpnI) [XJO25577.1]
GT25
  ACHG0T_01440 [XJO24592.1]
GT28
  ACHG0T_23800 (MurG) [XJO29941.1]
  ACHG0T_17250 [XJO25649.1]
GT30
  ACHG0T_25555 (WaaA) [XJO30275.1]
GT41
  ACHG0T_21985 [XJO29611.1]
  ACHG0T_21995 [XJO29613.1]
  ACHG0T_21990 [XJO29612.1]
GT51
  ACHG0T_16455 [XJO25503.1]
  ACHG0T_07440 [XJO26511.1]
  ACHG0T_22785 [XJO29754.1]
  ACHG0T_17035 (PbpC) [XJO25610.1]
  ACHG0T_20405 (PbpC) [XJO26253.1]
  ACHG0T_31360 [XJO28212.1]
  ACHG0T_15530 [XJO25332.1]
  ACHG0T_24065 (MtgA) [XJO29991.1]
GT83
  ACHG0T_30845 [XJO28119.1]
GT104
  ACHG0T_26745 (EarP) [XJO30490.1]
GT107+GT107
  ACHG0T_24855 (fragment) [XJO30144.1]
GT119
  ACHG0T_37580 (RodA) [XJO29390.1]
  ACHG0T_23795 (FtsW) [XJO29940.1]
GT121
  ACHG0T_33555 [XJO28617.1]
GTnc
  ACHG0T_10165 [XJO27023.1]
  ACHG0T_02000 [XJO24696.1]
  ACHG0T_01990 [XJO24694.1]
  ACHG0T_24975 [XJO30164.1]
PL5
  ACHG0T_05690 [XJO24146.1]
  ACHG0T_02665 (fragment) [XJO24821.1]
PL7
  ACHG0T_10885 [XJO27156.1]
CE4
  ACHG0T_35855 [XJO29057.1]
  ACHG0T_31455 (PuuE) [XJO28230.1]
CE4+GH153
  ACHG0T_08755 (PgaB) [XJO26759.1]
CE9
  ACHG0T_36155 (NagA) [XJO29114.1]
CE11
  ACHG0T_23835 (LpxC) [XJO29947.1]
  ACHG0T_24935 [XJO30157.1]
AA10
  ACHG0T_05290 [XJO25004.1]
CBM32
  ACHG0T_17335 [XJO25666.1]
CBM48+GH13
  ACHG0T_03755 (TreZ) [XJO23782.1]
  ACHG0T_03750 (GlgX) [XJO23781.1]
  ACHG0T_03745 (GlgB) [XJO23780.1]
CBM50
  ACHG0T_27785 [XJO30683.1]
  ACHG0T_30970 (LysM) [XJO28143.1]
  ACHG0T_20175 [XJO26209.1]
  ACHG0T_20545 [XJO26279.1]
  ACHG0T_30660 [XJO28083.1]
  ACHG0T_09765 [XJO26947.1]
  ACHG0T_28330 [XJO30786.1]